CTP biosynthesis via salvage pathway in Alitibacter langaaensis DSM 22999

Class: Pyrimidine metabolism. Proteins placed by automatic annotation (unreviewed entries).

Sub-pathway: CTP from cytidine
Step 1 of 3: uridine/cytidine kinase (EC 2.7.1.48). Genes: udk (C8D76_11726, A0A2U0SKV5)
  cytidine + ATP = CMP + ADP + H(+) [RHEA:24674]
  uridine + ATP = UMP + ADP + H(+) [RHEA:16825]
